Pathway: Cationic antimicrobial peptide (CAMP) resistance - Micromonospora maris
KEGG pathway vma01503
Organism: Micromonospora maris (Prokaryotes > Bacteria > Actinomycetota > Micromonospora)
The steps and any description are KEGG's general ones. This genome's genes are matched to them by orthology.
Class: Human Diseases > Drug resistance: antimicrobial

Cationic antimicrobial peptides (CAMPs) play an important role in host defense against microbial infection and are key components of the innate immune response. These are found among all classes of life ranging from prokaryotes to humans. In addition to the natural peptides, thousands of synthetic variants have been produced. CAMPs weaken the integrity of the bacterial inner and outer membranes and subsequently kill bacterial cells. On the other hand, bacteria have developed a number of mechanisms against CAMPs. These resistance mechanisms include decreased affinity to CAMPs by substitution of anionic cell surface constituents with cationic molecules; biosynthesis and crosslinking of cell envelope components; external trapping mechanisms that bind or neutralize the CAMPs by direct secretion of proteins, or the release of CAMPs binding molecules from the host cell surface; membrane efflux pumps; and production of peptidases.

Genes
VAB18032_04405: cell wall hydrolase/autolysin [K01448; EC 3.5.1.28]
VAB18032_03900: peptidylprolyl isomerase [K03767; EC 5.2.1.8]
